Caprolactam degradation - Hymenobacter tibetensis
KEGG pathway htb00930
Organism: Hymenobacter tibetensis (Prokaryotes > Bacteria > Bacteroidota > Hymenobacter)
Genes are placed on KEGG's reference pathway by orthology. The organism may not use every step.
Class: Metabolism > Xenobiotics biodegradation and metabolism

Reactions:
  epsilon-Caprolactone => 6-Hydroxyhexanoic acid. epsilon-Caprolactone + H2O <=> 6-Hydroxyhexanoic acid (R03751, EC 3.1.1.17, 3.1.1.83). Catalysed by gluconolactonase: MTX78_13995, MTX78_15205, MTX78_21310; epsilon-lactone hydrolase: MTX78_15530.
